A KEGG organism pathway
Organism: Paenalkalicoccus suaedae (Prokaryotes > Bacteria > Bacilli > Paenalkalicoccus)
Projected from a reference pathway through KEGG orthologs, so not all of it need apply to this organism.

Reactions:
  Nicotinate D-ribonucleotide <=> Deamino-NAD+. ATP + Nicotinate D-ribonucleotide <=> Diphosphate + Deamino-NAD+ (R03005, EC 2.7.7.18). Catalysed by nicotinate-nucleotide adenylyltransferase: nadD (FLK61_29315).
  Deamino-NAD+ => NAD+. ATP + Deamino-NAD+ + Ammonia <=> AMP + Diphosphate + NAD+ (R00189, EC 6.3.1.5). Catalysed by NAD+ synthase: nadE (FLK61_31985).
  Succinate semialdehyde => Succinate. Succinate semialdehyde + NAD+ + H2O <=> Succinate + NADH + H+ (R00713, EC 1.2.1.16). Catalysed by succinate-semialdehyde dehydrogenase / glutarate-semialdehyde dehydrogenase: FLK61_40875.
  Succinate semialdehyde => Succinate. Succinate semialdehyde + NADP+ + H2O <=> Succinate + NADPH + H+ (R00714, EC 1.2.1.16, 1.2.1.79). Catalysed by succinate-semialdehyde dehydrogenase / glutarate-semialdehyde dehydrogenase: FLK61_40875.
  Nicotinate D-ribonucleotide <=> Nicotinate. Nicotinate D-ribonucleotide + Diphosphate + ADP + Orthophosphate <=> Nicotinate + 5-Phospho-alpha-D-ribose 1-diphosphate + ATP + H2O + H+ (R01724, EC 6.3.4.21). Catalysed by nicotinate phosphoribosyltransferase: FLK61_36115.
  Nicotinate D-ribonucleotide => Nicotinate D-ribonucleoside. Nicotinate D-ribonucleotide + H2O <=> Nicotinate D-ribonucleoside + Orthophosphate (R03346, EC 3.1.3.5). Catalysed by 2',3'-cyclic-nucleotide 2'-phosphodiesterase / 3'-nucleotidase / 5'-nucleotidase: FLK61_37895.
  Nicotinate D-ribonucleoside <=> Nicotinate. Nicotinate D-ribonucleoside + Orthophosphate <=> Nicotinate + alpha-D-Ribose 1-phosphate + H+ (R02295, EC 2.4.2.1). Catalysed by purine-nucleoside phosphorylase: FLK61_30370, FLK61_30375; purine-nucleoside phosphorylase: deoD (FLK61_29235).
  Nicotinamide D-ribonucleotide <=> NAD+. ATP + Nicotinamide D-ribonucleotide <=> Diphosphate + NAD+ (R00137, EC 2.7.7.18). Catalysed by nicotinate-nucleotide adenylyltransferase: nadD.
  NAD+ => NADP+. ATP + NAD+ <=> ADP + NADP+ (R00104, EC 2.7.1.23). Catalysed by NAD+ kinase: FLK61_34340, FLK61_35970.
  Nicotinamide D-ribonucleotide => Nicotinamide-beta-riboside. Nicotinamide D-ribonucleotide + H2O <=> Nicotinamide-beta-riboside + Orthophosphate (R02323, EC 3.1.3.5). Catalysed by 2',3'-cyclic-nucleotide 2'-phosphodiesterase / 3'-nucleotidase / 5'-nucleotidase: FLK61_37895.
  Nicotinamide-beta-riboside <=> Nicotinamide. Nicotinamide-beta-riboside + Orthophosphate <=> Nicotinamide + alpha-D-Ribose 1-phosphate (R02294, EC 2.4.2.1). Catalysed by purine-nucleoside phosphorylase: FLK61_30370, FLK61_30375; purine-nucleoside phosphorylase: deoD.

The pathway described above: Nicotinate and nicotinamide metabolism - Paenalkalicoccus suaedae
KEGG pathway psua00760
Class: Metabolism > Metabolism of cofactors and vitamins
